NAD(+) biosynthesis in Acetobacterium woodii DSM 1030

Class: Cofactor biosynthesis. Proteins placed by automatic annotation (unreviewed entries).

Sub-pathway: iminoaspartate from L-aspartate (oxidase route)
Step 1 of 1: L-aspartate oxidase (EC 1.4.3.16). Genes: frd (Awo_c27630, H6LG38)
  L-aspartate + O2 = iminosuccinate + H2O2 [RHEA:25876]

Sub-pathway: nicotinate D-ribonucleotide from nicotinate
Step 1 of 1: nicotinate phosphoribosyltransferase (EC 6.3.4.21). Genes: pncB (Awo_c02100, H6LFS4)
  5-phospho-alpha-D-ribose 1-diphosphate + nicotinate + ATP + H2O = nicotinate beta-D-ribonucleotide + ADP + phosphate + diphosphate [RHEA:36163]

Sub-pathway: quinolinate from iminoaspartate
Step 1 of 1: quinolinate synthase (EC 2.5.1.72). Genes: nadA (Awo_c27640, H6LG39)
  iminosuccinate + dihydroxyacetone phosphate = quinolinate + phosphate + 2 H2O + H(+) [RHEA:25888]

Sub-pathway: nicotinate D-ribonucleotide from quinolinate
Step 1 of 1: nicotinate-nucleotide diphosphorylase (carboxylating) (EC 2.4.2.19). Genes: nadC (Awo_c27620, H6LG37)
  nicotinate beta-D-ribonucleotide + CO2 + diphosphate = quinolinate + 5-phospho-alpha-D-ribose 1-diphosphate + 2 H(+) [RHEA:12733]

Sub-pathway: deamido-NAD(+) from nicotinate D-ribonucleotide
Step 1 of 1: nicotinate-nucleotide adenylyltransferase (EC 2.7.7.18). Genes: nadD (Awo_c19990, H6LK23)
  nicotinate beta-D-ribonucleotide + ATP + H(+) = deamido-NAD(+) + diphosphate [RHEA:22860]

Sub-pathway: NAD(+) from deamido-NAD(+) (L-Gln route)
Step 1 of 1: NAD(+) synthase (glutamine-hydrolyzing) (EC 6.3.5.1). Genes: nadE (Awo_c29730, H6LHJ7)
  deamido-NAD(+) + L-glutamine + ATP + H2O = L-glutamate + AMP + diphosphate + NAD(+) + H(+) [RHEA:24384]
